Pathway: Glutathione metabolism - Ruoffia tabacinasalis
KEGG pathway rtf00480
Organism: Ruoffia tabacinasalis (Prokaryotes > Bacteria > Bacilli > Ruoffia)
Projected from a reference pathway through KEGG orthologs, so not all of it need apply to this organism.
Only part of this genome's gene assignments is listed here.
Class: Metabolism > Metabolism of other amino acids

## Reactions
L-Glutamate => gamma-L-Glutamyl-L-cysteine. ATP + L-Glutamate + L-Cysteine <=> ADP + Orthophosphate + gamma-L-Glutamyl-L-cysteine (R00894, EC 6.3.2.2). Catalysed by glutamate---cysteine ligase: gshAB (VQP54_09645).
NADPH + Glutathione disulfide => NADP+ + Glutathione. 2 Glutathione + NADP+ <=> Glutathione disulfide + NADPH + H+ (R00115, EC 1.8.1.7). Catalysed by glutathione reductase (NADPH): gorA (VQP54_03725).
NADP+ => NADPH. 6-Phospho-D-gluconate + NADP+ <=> D-Ribulose 5-phosphate + CO2 + NADPH + H+ (R01528, EC 1.1.1.44). Catalysed by 6-phosphogluconate dehydrogenase: gndA (VQP54_00610).
NADP+ => NADPH. beta-D-Glucose 6-phosphate + NADP+ <=> D-Glucono-1,5-lactone 6-phosphate + NADPH + H+ (R02736, EC 1.1.1.363, 1.1.1.49). Catalysed by glucose-6-phosphate 1-dehydrogenase: zwf (VQP54_00555), zwf (VQP54_04335).
